Organism: Oryza brachyantha
Source: MapMan bin assignment (PLAZA 5.0)

Genes assigned to this bin (2):
- LOC102713130 (ER lumen protein-retaining receptor)
- OB05G31140

MapMan bin: Vesicle trafficking > Golgi-ER retrograde trafficking > protein cargo receptor activities > K/HDEL-signature cargo receptor (ERD2)
Identifier: 22.2.2.4
Parent bin: Vesicle trafficking > Golgi-ER retrograde trafficking > protein cargo receptor activities
